One subsystem of AGORA2 Lachnospiraceae nov ERR2230056, a genome-scale metabolic model of Lachnospiraceae nov ERR2230056, version 2.01: 108 reactions and 125 genes.
Reactions are grouped by the subsystem they have in other AGORA2 strains.

- ATP + H2O → ADP + H+ + phosphate in the cytoplasm. Demand for ATP, Cytosolic, no gene assigned. MetaNetX MNXR892.
- → DNA replication in the cytoplasm. DNA replication, encoded by ERR2230056.contigs.RAST.CDS.1731 and ERR2230056.contigs.RAST.CDS.2921 and ERR2230056.contigs.RAST.CDS.3842 and ERR2230056.contigs.RAST.CDS.425 and unknown gene and (ERR2230056.contigs.RAST.CDS.3191 or ERR2230056.contigs.RAST.CDS.3015 or ERR2230056.contigs.RAST.CDS.2556 or ERR2230056.contigs.RAST.CDS.1320 or ERR2230056.contigs.RAST.CDS.1997 or ERR2230056.contigs.RAST.CDS.1105 or ERR2230056.contigs.RAST.CDS.2584) and ERR2230056.contigs.RAST.CDS.3961 and ERR2230056.contigs.RAST.CDS.1146 and (ERR2230056.contigs.RAST.CDS.3282 or ERR2230056.contigs.RAST.CDS.3006) and (ERR2230056.contigs.RAST.CDS.1895 or ERR2230056.contigs.RAST.CDS.2925) and (ERR2230056.contigs.RAST.CDS.2572 or ERR2230056.contigs.RAST.CDS.1309 or ERR2230056.contigs.RAST.CDS.2093 or ERR2230056.contigs.RAST.CDS.2080 or ERR2230056.contigs.RAST.CDS.1340) and ERR2230056.contigs.RAST.CDS.1661 and unknown genes and ERR2230056.contigs.RAST.CDS.179 and ERR2230056.contigs.RAST.CDS.2922 and ERR2230056.contigs.RAST.CDS.483 and (ERR2230056.contigs.RAST.CDS.3584 or ERR2230056.contigs.RAST.CDS.2985 or ERR2230056.contigs.RAST.CDS.2137) and (ERR2230056.contigs.RAST.CDS.2926 or ERR2230056.contigs.RAST.CDS.1896 or ERR2230056.contigs.RAST.CDS.1935) and (ERR2230056.contigs.RAST.CDS.1660 or ERR2230056.contigs.RAST.CDS.2665) and unknown gene and ERR2230056.contigs.RAST.CDS.1606 and ERR2230056.contigs.RAST.CDS.3962.
- → Protein biosynthesis in the cytoplasm. Protein biosynthesis, encoded by ERR2230056.contigs.RAST.CDS.3531 and ERR2230056.contigs.RAST.CDS.2343 and unknown gene and ERR2230056.contigs.RAST.CDS.1518 and ERR2230056.contigs.RAST.CDS.2136 and ERR2230056.contigs.RAST.CDS.3538 and unknown gene and ERR2230056.contigs.RAST.CDS.2515 and ERR2230056.contigs.RAST.CDS.3536 and ERR2230056.contigs.RAST.CDS.1703 and ERR2230056.contigs.RAST.CDS.2216 and ERR2230056.contigs.RAST.CDS.877 and ERR2230056.contigs.RAST.CDS.3395 and ERR2230056.contigs.RAST.CDS.1608 and ERR2230056.contigs.RAST.CDS.3530 and ERR2230056.contigs.RAST.CDS.3607 and ERR2230056.contigs.RAST.CDS.3955 and ERR2230056.contigs.RAST.CDS.1783 and ERR2230056.contigs.RAST.CDS.479 and ERR2230056.contigs.RAST.CDS.3421 and ERR2230056.contigs.RAST.CDS.2918 and ERR2230056.contigs.RAST.CDS.2902 and ERR2230056.contigs.RAST.CDS.2641 and unknown gene and ERR2230056.contigs.RAST.CDS.3414 and ERR2230056.contigs.RAST.CDS.3534 and ERR2230056.contigs.RAST.CDS.3745 and ERR2230056.contigs.RAST.CDS.3394 and ERR2230056.contigs.RAST.CDS.866 and ERR2230056.contigs.RAST.CDS.3557 and ERR2230056.contigs.RAST.CDS.3548 and ERR2230056.contigs.RAST.CDS.2141 and (ERR2230056.contigs.RAST.CDS.1863 or ERR2230056.contigs.RAST.CDS.2517) and ERR2230056.contigs.RAST.CDS.3539 and ERR2230056.contigs.RAST.CDS.3525 and ERR2230056.contigs.RAST.CDS.3547 and ERR2230056.contigs.RAST.CDS.3551 and ERR2230056.contigs.RAST.CDS.3281 and ERR2230056.contigs.RAST.CDS.3524 and ERR2230056.contigs.RAST.CDS.3558 and ERR2230056.contigs.RAST.CDS.3608 and ERR2230056.contigs.RAST.CDS.3257 and ERR2230056.contigs.RAST.CDS.1448 and ERR2230056.contigs.RAST.CDS.3526 and ERR2230056.contigs.RAST.CDS.3528 and (ERR2230056.contigs.RAST.CDS.2604 or ERR2230056.contigs.RAST.CDS.529 or ERR2230056.contigs.RAST.CDS.2616 or ERR2230056.contigs.RAST.CDS.2679 or ERR2230056.contigs.RAST.CDS.530) and ERR2230056.contigs.RAST.CDS.3957 and ERR2230056.contigs.RAST.CDS.2628 and ERR2230056.contigs.RAST.CDS.862 and ERR2230056.contigs.RAST.CDS.3535 and ERR2230056.contigs.RAST.CDS.3540 and ERR2230056.contigs.RAST.CDS.3415 and ERR2230056.contigs.RAST.CDS.795 and unknown gene and ERR2230056.contigs.RAST.CDS.3537 and ERR2230056.contigs.RAST.CDS.3253 and ERR2230056.contigs.RAST.CDS.578 and ERR2230056.contigs.RAST.CDS.3417 and ERR2230056.contigs.RAST.CDS.773 and ERR2230056.contigs.RAST.CDS.3529 and ERR2230056.contigs.RAST.CDS.3549 and ERR2230056.contigs.RAST.CDS.2516 and ERR2230056.contigs.RAST.CDS.3520 and ERR2230056.contigs.RAST.CDS.3521 and ERR2230056.contigs.RAST.CDS.863 and ERR2230056.contigs.RAST.CDS.2345 and ERR2230056.contigs.RAST.CDS.2138 and ERR2230056.contigs.RAST.CDS.2514 and ERR2230056.contigs.RAST.CDS.3533 and ERR2230056.contigs.RAST.CDS.1864 and ERR2230056.contigs.RAST.CDS.3523 and ERR2230056.contigs.RAST.CDS.1141 and ERR2230056.contigs.RAST.CDS.3273 and ERR2230056.contigs.RAST.CDS.1649 and ERR2230056.contigs.RAST.CDS.3527 and ERR2230056.contigs.RAST.CDS.3522 and ERR2230056.contigs.RAST.CDS.3532.
- → RNA transcription in the cytoplasm. RNA transcription, encoded by ERR2230056.contigs.RAST.CDS.1149 and ERR2230056.contigs.RAST.CDS.3256 and (ERR2230056.contigs.RAST.CDS.528 or ERR2230056.contigs.RAST.CDS.482) and ERR2230056.contigs.RAST.CDS.3412 and unknown gene and ERR2230056.contigs.RAST.CDS.2917 and ERR2230056.contigs.RAST.CDS.3190 and ERR2230056.contigs.RAST.CDS.3550 and ERR2230056.contigs.RAST.CDS.3413 and unknown gene and ERR2230056.contigs.RAST.CDS.3833 and ERR2230056.contigs.RAST.CDS.466 and unknown gene.
Boundary reactions, cytoplasm, leaves the system: 4-Hydroxy-benzyl alcohol; 5-deoxyribose; Hydroquinone.
Boundary reactions, cytoplasm, both ways: 4,5-dihydroxy-2,3-pentanedione; Produced biomass; Peptidoglycan polymer (n-1 subunits).
Boundary reactions, extracellular, both ways: meso-2,6-Diaminoheptanedioate; Acetate; N-acetyl-D-glucosamine; Adenosylcobalamin; L-alanine; L-alanyl-L-aspartate; L-alanyl-L-glutamine; L-alanyl-L-glutamate; L-alanylglycine; L-alanyl-L-histidine; L-alanyl-L-leucine; L-alanyl-L-threonine; L-arabinose; Arbutin; Biotin; calcium(2+); Cob(I)alamin; Cob(II)alamin; Cadmium; L-cysteinylglycine; Chloride; Carbon dioxide; Co2+; chromate; Cu2+; Dextrin; 2-deoxy-D-ribose; Fe2+; Fe3+; Folate; Formate; D-Fructose; D-Galactose; galactitol; D-Glucosamine; D-glucose; L-glutamine; L-glutamate; Glycyl-L-asparagine; Glycyl-L-aspartate; Glycerol 3-phosphate; Gly-Cys; Glycyl-L-glutamine; Glycyl-L-glutamate; Glycylleucine; Glycyl-L-methionine; Glycylphenylalanine; Glycylproline; Glycyl-L-tyrosine; proton; Water; Hg2+; Hypoxanthine; L-isoleucine; potassium; Lactose; L-leucine; Maltose; Maltohexaose; maltotriose; D-Mannose; Melibiose; D-Methionine; L-methionine; L-methionyl-L-alanine; L-methionine-R-sulfoxide; L-Methionine Sulfoxide; magnesium; Mn2+; D-Mannitol; Menaquinone 7; Sodium; Nicotinate; Ammonium; O2; Lead; L-phenylalanine; Protoheme; hydrogenphosphate; (R)-Pantothenate; L-proline; Putrescine; D-ribose; Riboflavin; Salicin; D-glucitol; Siroheme; sulfate; Spermidine; Succinate; Sucrose; Thiamin; Trehalose; L-tyrosine; uracil; L-valine; aldehydo-D-xylose; Zinc.

Subsystem: Exchange/demand reaction